Lipid IV(A) biosynthesis in Aequorivita ciconiae

Class: Glycolipid biosynthesis. Proteins placed by automatic annotation (unreviewed entries).

Sub-pathway: lipid IV(A) from (3R)-3-hydroxytetradecanoyl-[acyl-carrier-protein] and UDP-N-acetyl-alpha-D-glucosamine
Step 2 of 6: UDP-3-O-acyl-N-acetylglucosamine deacetylase (EC 3.5.1.108); 3-hydroxyacyl-[acyl-carrier-protein] dehydratase (EC 4.2.1.59). Genes: fabZ (EI546_02255, A0A410G060)
  a UDP-3-O-[(3R)-3-hydroxyacyl]-N-acetyl-alpha-D-glucosamine + H2O = a UDP-3-O-[(3R)-3-hydroxyacyl]-alpha-D-glucosamine + acetate [RHEA:67816]
  a (3R)-hydroxyacyl-[ACP] = a (2E)-enoyl-[ACP] + H2O [RHEA:13097]
Step 6 of 6: tetraacyldisaccharide 4'-kinase (EC 2.7.1.130). Genes: lpxK (EI546_00385, A0A451FSB5)
  a lipid A disaccharide + ATP = a lipid IVA + ADP + H(+) [RHEA:67840]
